Organism: Kushneria phosphatilytica. Proteins placed by automatic annotation (unreviewed entries).

Member: phosphatidylglycerol--prolipoprotein diacylglyceryl transferase (EC 2.5.1.145). Genes: lgt (FY550_11790, A0A1S1NUK6)
  L-cysteinyl-[prolipoprotein] + a 1,2-diacyl-sn-glycero-3-phospho-(1'-sn-glycerol) = an S-1,2-diacyl-sn-glyceryl-L-cysteinyl-[prolipoprotein] + sn-glycerol 1-phosphate + H(+) [RHEA:56712]

Pathway: lipoprotein biosynthesis (diacylglyceryl transfer) (protein modification) in Kushneria phosphatilytica.
